Glycerol degradation via glycerol kinase pathway in Vibrio aquimaris

Class: Polyol metabolism. Proteins placed by automatic annotation (unreviewed entries).

Sub-pathway: sn-glycerol 3-phosphate from glycerol
Step 1 of 1: glycerol kinase (EC 2.7.1.30). Genes: glpK (FIV01_16330, A0A5P9CQ70)
  glycerol + ATP = sn-glycerol 3-phosphate + ADP + H(+) [RHEA:21644]
